Organism: Jhaorihella thermophila. Proteins placed by automatic annotation (unreviewed entries).

Sub-pathway: 5-aminolevulinate from glycine
Step 1 of 1: 5-aminolevulinate synthase (EC 2.3.1.37). Genes: SAMN05421751_102189 (A0A1H5TBJ6), SAMN05421751_102299 (A0A1H5TIL8)
  succinyl-CoA + glycine + H(+) = 5-aminolevulinate + CO2 + CoA [RHEA:12921]

Sub-pathway: coproporphyrinogen-III from 5-aminolevulinate
Step 1 of 4: porphobilinogen synthase (EC 4.2.1.24). Genes: SAMN05421751_10892 (A0A1H5WL44)
  2 5-aminolevulinate = porphobilinogen + 2 H2O + H(+) [RHEA:24064]
Step 2 of 4: hydroxymethylbilane synthase (EC 2.5.1.61). Genes: hemC (SAMN05421751_10574, A0A1H5V2X1)
  4 porphobilinogen + H2O = hydroxymethylbilane + 4 NH4(+) [RHEA:13185]
Step 4 of 4: uroporphyrinogen decarboxylase (EC 4.1.1.37). Genes: hemE (SAMN05421751_10575, A0A1H5V0A4)
  uroporphyrinogen III + 4 H(+) = coproporphyrinogen III + 4 CO2 [RHEA:19865]

Sub-pathway: protoporphyrinogen-IX from coproporphyrinogen-III (AdoMet route)
Step 1 of 1: coproporphyrinogen dehydrogenase (EC 1.3.98.3). Genes: SAMN05421751_102196 (A0A1H5TEH9)
  coproporphyrinogen III + 2 S-adenosyl-L-methionine = protoporphyrinogen IX + 2 5'-deoxyadenosine + 2 L-methionine + 2 CO2 [RHEA:15425]

Sub-pathway: protoporphyrin-IX from protoporphyrinogen-IX
Step 1 of 1. Genes: SAMN05421751_106168 (A0A1H5VS42)
  protoporphyrinogen IX + 3 A = protoporphyrin IX + 3 AH2 [RHEA:62000]

Pathway: protoporphyrin-IX biosynthesis (porphyrin-containing compound metabolism) in Jhaorihella thermophila.
